One subsystem of EMBL GEMs Streptomyces nanshensis SCSIO 10429, a genome-scale metabolic model of Streptomyces nanshensis SCSIO 10429: 7 reactions and 1 gene.
The model file names no subsystems; reactions are grouped by the subsystem or pathway that their identifiers have in BiGG, VMH, KEGG or MetaCyc, so a group may be only a fragment of its pathway.

reaction | equation | compartment | EC | gene rule | PMID
FMN dependent monooxygenase  ethanesulfonate | O2 + Ethanesulfonate + Flavin mononucleotide reduced -> Acetaldehyde + FMN + H+ + H2O + Sulfite | cytosol | - | WP_079132423.1 | -
FmnRD dependent monooxygenase  methanesulfonate | Methanesulfonate + O2 + Flavin mononucleotide reduced -> Formaldehyde + FMN + H+ + H2O + Sulfite | cytosol | - | WP_079132423.1 | -
FMN dependent monooxygenase  butanesulfonate | O2 + Butanesulfonate + Flavin mononucleotide reduced -> Butanal + FMN + H+ + H2O + Sulfite | cytosol | - | WP_079132423.1 | -
FMN dependent monooxygenase  hexanesulfonate | O2 + Flavin mononucleotide reduced + Hexanesulfonate -> FMN + H+ + H2O + Sulfite + Hexanal | cytosol | - | WP_079132423.1 | -
FMN dependent monooxygenase  taurine | O2 + Taurine + Flavin mononucleotide reduced -> FMN + H+ + H2O + Sulfite + Aminoacetaldehyde | cytosol | - | WP_079132423.1 | -
FMN dependent monooxygenase  sulfoacetate | O2 + Flavin mononucleotide reduced + Sulfoacetate -> FMN + Glyoxylate + H+ + H2O + Sulfite | cytosol | - | WP_079132423.1 | -
FMN dependent monooxygenase  isethionate | O2 + Flavin mononucleotide reduced + Isethionate -> FMN + Glycolaldehyde + H+ + H2O + Sulfite | cytosol | - | WP_079132423.1 | -

Subsystem: Phosphate and sulfur